L-arginine biosynthesis in Lacibacter sediminis

Class: Amino-acid biosynthesis. Proteins placed by automatic annotation (unreviewed entries).

Sub-pathway: N(2)-acetyl-L-ornithine from L-glutamate
Step 2 of 4: acetylglutamate kinase (EC 2.7.2.8). Genes: argB (H4075_21465, A0A7G5XGJ0)
  N-acetyl-L-glutamate + ATP = N-acetyl-L-glutamyl 5-phosphate + ADP [RHEA:14629]
Step 3 of 4: N-acetyl-gamma-glutamyl-phosphate reductase (EC 1.2.1.38). Genes: argC (H4075_21485, A0A7G5XGJ3)
  N-acetyl-L-glutamate 5-semialdehyde + phosphate + NADP(+) = N-acetyl-L-glutamyl 5-phosphate + NADPH + H(+) [RHEA:21588]

Sub-pathway: carbamoyl phosphate from bicarbonate
Step 1 of 1: carbamoyl-phosphate synthase (glutamine-hydrolyzing) (EC 6.3.5.5). Genes: carA (H4075_04630, A0A7G5XJ41)
  hydrogencarbonate + L-glutamine + 2 ATP + H2O = carbamoyl phosphate + L-glutamate + 2 ADP + phosphate + 2 H(+) [RHEA:18633]
  L-glutamine + H2O = L-glutamate + NH4(+) [RHEA:15889]

Sub-pathway: L-arginine from L-ornithine and carbamoyl phosphate
Step 3 of 3: argininosuccinate lyase (EC 4.3.2.1). Genes: argH (H4075_21455, A0A7G5XGI8)
  2-(N(omega)-L-arginino)succinate = fumarate + L-arginine [RHEA:24020]

Not placed at a step:
Member: N-succinylornithine carbamoyltransferase (EC 2.1.3.11). Genes: argF' (H4075_21470, A0A7G5XN20)
  N(2)-succinyl-L-ornithine + carbamoyl phosphate = N(2)-succinyl-L-citrulline + phosphate + H(+) [RHEA:25884]
Other members. Genes: argG (H4075_21490, A0A7G5XGJ4)
